A KEGG organism pathway
Organism: Gilliamella apis (Prokaryotes > Bacteria > other Gammaproteobacteria > Gilliamella)
The steps and any description are KEGG's general ones. This genome's genes are matched to them by orthology.

Reaction sequence 1:
(1) UDP => dUDP. dUDP + Thioredoxin disulfide + H2O <=> Thioredoxin + UDP (R02018, EC 1.17.4.1). Catalysed by ribonucleoside-diphosphate reductase alpha chain: nrdA (RAM11_03625); ribonucleoside-diphosphate reductase beta chain: nrdB (RAM11_03620).
(2) dUDP <=> dUTP. ATP + dUDP <=> ADP + dUTP (R02331, EC 2.7.4.6). Catalysed by nucleoside-diphosphate kinase: ndk (RAM11_05255).
(3) dUTP => dUMP. dUTP + H2O <=> dUMP + Diphosphate (R02100, EC 3.6.1.23). Catalysed by dUTP diphosphatase: dut (RAM11_01940).
(4) dUMP => dTMP. dUMP + 5,10-Methylenetetrahydrofolate <=> Dihydrofolate + dTMP (R02101, EC 2.1.1.45). Catalysed by thymidylate synthase: thyA (RAM11_02825).
(5) dTMP => dTDP. ATP + dTMP <=> ADP + dTDP (R02094, EC 2.7.4.9). Catalysed by dTMP kinase: tmk (RAM11_11400).
(6) dTDP <=> dTTP. ATP + dTDP <=> ADP + dTTP (R02093, EC 2.7.4.6). Catalysed by nucleoside-diphosphate kinase: ndk.

Reaction sequence 2:
(1) UMP <=> UDP. ATP + UMP <=> ADP + UDP (R00158, EC 2.7.4.22). Catalysed by uridylate kinase: pyrH (RAM11_02010).
(2) UDP <=> UTP. ATP + UDP <=> ADP + UTP (R00156, EC 2.7.4.6). Catalysed by nucleoside-diphosphate kinase: ndk.
(3) UTP => CTP. ATP + UTP + Ammonia <=> ADP + Orthophosphate + CTP (R00571, EC 6.3.4.2). Catalysed by CTP synthase: pyrG (RAM11_05670). Alternatively: ATP + UTP + L-Glutamine + H2O <=> ADP + Orthophosphate + CTP + L-Glutamate (R00573, EC 6.3.4.2). Catalysed by CTP synthase: pyrG.
(4) CTP <=> CDP. ATP + CDP <=> ADP + CTP (R00570, EC 2.7.4.6). Catalysed by nucleoside-diphosphate kinase: ndk.

Reaction sequence 3:
(1) ADP => dADP. dADP + Thioredoxin disulfide + H2O <=> Thioredoxin + ADP (R02017, EC 1.17.4.1). Catalysed by ribonucleoside-diphosphate reductase alpha chain: nrdA; ribonucleoside-diphosphate reductase beta chain: nrdB.
(2) dADP => dATP. ATP + dADP <=> ADP + dATP (R01137, EC 2.7.4.6). Catalysed by nucleoside-diphosphate kinase: ndk.
(3) New starting compound: GDP => dGDP. dGDP + Thioredoxin disulfide + H2O <=> GDP + Thioredoxin (R02019, EC 1.17.4.1). Catalysed by ribonucleoside-diphosphate reductase alpha chain: nrdA; ribonucleoside-diphosphate reductase beta chain: nrdB.
(4) dGDP => dGTP. ATP + dGDP <=> ADP + dGTP (R01857, EC 2.7.4.6). Catalysed by nucleoside-diphosphate kinase: ndk.
(5) New starting compound: CDP => dCDP. dCDP + Thioredoxin disulfide + H2O <=> Thioredoxin + CDP (R02024, EC 1.17.4.1). Catalysed by ribonucleoside-diphosphate reductase alpha chain: nrdA; ribonucleoside-diphosphate reductase beta chain: nrdB.
(6) dCDP <=> dCTP. ATP + dCDP <=> ADP + dCTP (R02326, EC 2.7.4.6). Catalysed by nucleoside-diphosphate kinase: ndk.
(7) New starting compound: UDP => dUDP. Reaction R02018 (nrdA, nrdB), as in step 1 of reaction sequence 1.
(8) dUDP <=> dUTP. Reaction R02331 (ndk), as in step 2 of reaction sequence 1.

Reaction sequence 4 (genes listed for only part of it):
(1) L-Glutamine => Carbamoyl phosphate. 2 ATP + L-Glutamine + HCO3- + H2O <=> 2 ADP + Orthophosphate + L-Glutamate + Carbamoyl phosphate (R00575, EC 6.3.5.5). Catalysed by carbamoyl-phosphate synthase large subunit: carB (RAM11_01890).
(2) Carbamoyl phosphate => N-Carbamoyl-L-aspartate. Reaction R01397. No gene is listed for this step.
(3) N-Carbamoyl-L-aspartate <=> (S)-Dihydroorotate. (S)-Dihydroorotate + H2O <=> N-Carbamoyl-L-aspartate (R01993, EC 3.5.2.3). Catalysed by dihydroorotase: RAM11_02680.
(4) (S)-Dihydroorotate <=> Orotate. (S)-Dihydroorotate + NAD+ <=> Orotate + H+ + NADH (R01869, EC 1.3.1.14). Catalysed by dihydroorotate dehydrogenase (NAD+) catalytic subunit: RAM11_07155.
(5) Orotate + 5-Phospho-alpha-D-ribose 1-diphosphate <=> Orotidine 5'-phosphate. Orotidine 5'-phosphate + Diphosphate <=> Orotate + 5-Phospho-alpha-D-ribose 1-diphosphate (R01870, EC 2.4.2.10). Catalysed by orotate phosphoribosyltransferase: pyrE (RAM11_08635).
(6) Orotidine 5'-phosphate => UMP. Orotidine 5'-phosphate <=> UMP + CO2 (R00965, EC 4.1.1.23). Catalysed by orotidine-5'-phosphate decarboxylase: pyrF (RAM11_11375).

Further reactions:
* 3-Ureidopropionate => beta-Alanine. 3-Ureidopropionate + H2O <=> beta-Alanine + CO2 + Ammonia (R00905, EC 3.5.1.6). Catalysed by beta-ureidopropionase / N-carbamoyl-L-amino-acid hydrolase: RAM11_07325.
* (R)-3-Ureidoisobutyrate => (R)-3-Amino-2-methylpropanoate. (R)-3-Ureidoisobutyrate + H2O <=> (R)-3-Amino-2-methylpropanoate + CO2 + Ammonia (R04666, EC 3.5.1.6). Catalysed by beta-ureidopropionase / N-carbamoyl-L-amino-acid hydrolase: RAM11_07325.
* 3-Oxopropanoate => 3-Hydroxypropanoate. 3-Hydroxypropanoate + NADP+ <=> 3-Oxopropanoate + NADPH + H+ (R09289, EC 1.1.1.-). Catalysed by 3-hydroxy acid dehydrogenase / malonic semialdehyde reductase: RAM11_10990.
* Uracil => UMP. UMP + Diphosphate <=> Uracil + 5-Phospho-alpha-D-ribose 1-diphosphate (R00966, EC 2.4.2.9). Catalysed by uracil phosphoribosyltransferase: upp (RAM11_00820).
* UMP => Uridine. UMP + H2O <=> Uridine + Orthophosphate (R00963, EC 3.1.3.5). Catalysed by 5'/3'-nucleotidase: surE (RAM11_05020); 5'-nucleotidase / UDP-sugar diphosphatase: ushA (RAM11_04955).
* Uracil <=> Pseudouridine 5'-phosphate. Uracil + D-Ribose 5-phosphate <=> Pseudouridine 5'-phosphate + H2O (R01055, EC 4.2.1.70). Catalysed by pseudouridylate synthase: RAM11_00500.
* UMP => Uracil. UMP + H2O <=> Uracil + D-Ribose 5-phosphate (R12955, EC 3.2.2.10). Catalysed by pyrimidine/purine-5'-nucleotide nucleosidase: ppnN (RAM11_02330).
* Uridine => Uracil. Uridine + H2O <=> Uracil + D-Ribose (R01080, EC 3.2.2.3). Catalysed by inosine/uridine nucleosidase: RAM11_11165.
* Uridine <=> Uracil. Uridine + Orthophosphate <=> Uracil + alpha-D-Ribose 1-phosphate (R01876, EC 2.4.2.2). Catalysed by pyrimidine-nucleoside phosphorylase: RAM11_04960; purine/pyrimidine-nucleoside phosphorylase: ppnP (RAM11_00330).
* dUMP => dUDP. ATP + dUMP <=> ADP + dUDP (R02098, EC 2.7.4.9). Catalysed by dTMP kinase: tmk.
* dUMP => Deoxyuridine. dUMP + H2O <=> Deoxyuridine + Orthophosphate (R02102, EC 3.1.3.5, 3.1.3.89). Catalysed by 5'/3'-nucleotidase: surE; 5'-deoxynucleotidase: yfbR (RAM11_10820); 5'-nucleotidase / UDP-sugar diphosphatase: ushA.
* Deoxyuridine => dUMP. ATP + Deoxyuridine <=> ADP + dUMP (R02099, EC 2.7.1.21). Catalysed by thymidine kinase: RAM11_05985.
* Deoxyuridine <=> Uracil. Deoxyuridine + Orthophosphate <=> Uracil + 2-Deoxy-D-ribose 1-phosphate (R02484, EC 2.4.2.2). Catalysed by pyrimidine-nucleoside phosphorylase: RAM11_04960.
* dTMP => Thymidine. dTMP + H2O <=> Thymidine + Orthophosphate (R01569, EC 3.1.3.5, 3.1.3.89). Catalysed by 5'/3'-nucleotidase: surE; 5'-deoxynucleotidase: yfbR; 5'-nucleotidase / UDP-sugar diphosphatase: ushA.
* Thymidine => dTMP. ATP + Thymidine <=> ADP + dTMP (R01567, EC 2.7.1.21). Catalysed by thymidine kinase: RAM11_05985.
* dTMP => Thymine. dTMP + H2O <=> Thymine + 2-Deoxy-D-ribose 1-phosphate (R12956, EC 3.2.2.10). Catalysed by pyrimidine/purine-5'-nucleotide nucleosidase: ppnN.
* Thymidine <=> Thymine + 2-Deoxy-D-ribose 1-phosphate. Thymidine + Orthophosphate <=> Thymine + 2-Deoxy-D-ribose 1-phosphate (R01570, EC 2.4.2.2). Catalysed by pyrimidine-nucleoside phosphorylase: RAM11_04960; purine/pyrimidine-nucleoside phosphorylase: ppnP.
* dTTP => dTMP. dTTP + H2O <=> dTMP + Diphosphate (R11323, EC 3.6.1.9). Catalysed by nucleoside triphosphate diphosphatase: mazG (RAM11_03275).
* UTP => UMP. UTP + H2O <=> UMP + Diphosphate (R00662, EC 3.6.1.9). Catalysed by nucleoside triphosphate diphosphatase: mazG.
* UTP => dUTP. UTP + Formate <=> dUTP + CO2 + H2O (R11635, EC 1.1.98.6). Catalysed by ribonucleoside-triphosphate reductase (formate): nrdD (RAM11_11795).
* CTP => CMP. CTP + H2O <=> CMP + Diphosphate (R00515, EC 3.6.1.9). Catalysed by nucleoside triphosphate diphosphatase: mazG.
* CMP => Cytosine. CMP + H2O <=> Cytosine + D-Ribose 5-phosphate (R00510, EC 3.2.2.10). Catalysed by pyrimidine/purine-5'-nucleotide nucleosidase: ppnN.
* Cytosine <=> Cytidine. Cytidine + Orthophosphate <=> Cytosine + alpha-D-Ribose 1-phosphate (R02296, EC 2.4.2.2). Catalysed by pyrimidine-nucleoside phosphorylase: RAM11_04960; purine/pyrimidine-nucleoside phosphorylase: ppnP.
* CMP => Cytidine. CMP + H2O <=> Cytidine + Orthophosphate (R00511, EC 3.1.3.5). Catalysed by 5'/3'-nucleotidase: surE; 5'-nucleotidase / UDP-sugar diphosphatase: ushA.
* CMP <=> CDP. ATP + CMP <=> ADP + CDP (R00512, EC 2.7.4.25). Catalysed by CMP/dCMP kinase: cmk (RAM11_08975).
* dCMP => Deoxycytidine. dCMP + H2O <=> Deoxycytidine + Orthophosphate (R01664, EC 3.1.3.5, 3.1.3.89). Catalysed by 5'/3'-nucleotidase: surE; 5'-deoxynucleotidase: yfbR; 5'-nucleotidase / UDP-sugar diphosphatase: ushA.
* dCMP <=> dCDP. ATP + dCMP <=> ADP + dCDP (R01665, EC 2.7.4.25). Catalysed by CMP/dCMP kinase: cmk.
* 2'-Deoxy-5-hydroxymethylcytidine-5'-diphosphate => 2'-Deoxy-5-hydroxymethylcytidine-5'-triphosphate. 2'-Deoxy-5-hydroxymethylcytidine-5'-diphosphate + ATP <=> 2'-Deoxy-5-hydroxymethylcytidine-5'-triphosphate + ADP (R00139, EC 2.7.4.6). Catalysed by nucleoside-diphosphate kinase: ndk.
* dCTP => dUTP. dCTP + H2O <=> dUTP + Ammonia (R02325, EC 3.5.4.13). Catalysed by dCTP deaminase: dcd (RAM11_10400).
* CTP => dCTP. CTP + Formate <=> dCTP + CO2 + H2O (R11636, EC 1.1.98.6). Catalysed by ribonucleoside-triphosphate reductase (formate): nrdD.
* Pseudouridine => Pseudouridine 5'-phosphate. ATP + Pseudouridine <=> ADP + Pseudouridine 5'-phosphate (R03315, EC 2.7.1.83). Catalysed by pseudouridine kinase: RAM11_00505.
* 2',3'-Cyclic UMP => 3'-UMP. 2',3'-Cyclic UMP + H2O <=> 3'-UMP (R03538, EC 3.1.4.16). Catalysed by 2',3'-cyclic-nucleotide 2'-phosphodiesterase / 3'-nucleotidase: RAM11_04605, RAM11_04970.
* 3'-UMP => Uridine. 3'-UMP + H2O <=> Uridine + Orthophosphate (R01877, EC 3.1.3.6). Catalysed by 2',3'-cyclic-nucleotide 2'-phosphodiesterase / 3'-nucleotidase: RAM11_04605, RAM11_04970; 5'/3'-nucleotidase: surE.
* 2',3'-Cyclic CMP => 3'-CMP. 2',3'-Cyclic CMP + H2O <=> 3'-CMP (R03929, EC 3.1.4.16). Catalysed by 2',3'-cyclic-nucleotide 2'-phosphodiesterase / 3'-nucleotidase: RAM11_04605, RAM11_04970.
* 3'-CMP => Cytidine. 3'-CMP + H2O <=> Cytidine + Orthophosphate (R02370, EC 3.1.3.6). Catalysed by 2',3'-cyclic-nucleotide 2'-phosphodiesterase / 3'-nucleotidase: RAM11_04605, RAM11_04970; 5'/3'-nucleotidase: surE.

Compounds on the reference map, across all species:
UDP; DNA; RNA; CMP; CTP; L-Glutamine; UTP; Urea; beta-Alanine; UMP; Uracil; CDP; 5-Phospho-alpha-D-ribose 1-diphosphate; Carbamoyl phosphate; Thymine; Thymidine; 3-Oxopropanoate; dCMP; Orotate; Uridine; (S)-Dihydroorotate; dTDP; dTMP; dUMP; Cytosine; Malonate; 5,6-Dihydrouracil; N-Carbamoyl-L-aspartate; dCTP; dTTP; dUTP; Cytidine; Deoxyuridine; 2-Deoxy-D-ribose 1-phosphate; dCDP; Barbiturate; Deoxycytidine; 3',5'-Cyclic CMP; 3-Hydroxypropanoate; Orotidine 5'-phosphate; Pseudouridine 5'-phosphate; (R)-3-Amino-2-methylpropanoate; dUDP; 3'-UMP; Carbamate; Pseudouridine; Methylmalonate; 2',3'-Cyclic CMP; 2',3'-Cyclic UMP; 5-Methylcytosine; 3-Ureidopropionate; 5-Hydroxymethyldeoxycytidylate; 5-Methylbarbiturate; 3'-CMP; P1,P4-Bis(5'-uridyl) tetraphosphate; 2'-Deoxy-5-hydroxymethylcytidine-5'-diphosphate; 2'-Deoxy-5-hydroxymethylcytidine-5'-triphosphate; 3-Oxo-3-ureidopropanoate; (Z)-3-Ureidoacrylate peracid; (Z)-3-Peroxyaminoacrylate; Aminoacrylate; Ureidoacrylate; 3-Oxo-3-ureidoisobutyrate; (R)-5,6-Dihydrothymine; (R)-3-Ureidoisobutyrate; 3',5'-Cyclic UMP

Name of this pathway: Pyrimidine metabolism - Gilliamella apis
KEGG pathway gaq00240
Class: Metabolism > Nucleotide metabolism

Modules complete in this genome:
* Pyrimidine ribonucleotide biosynthesis, UMP => UDP/UTP,CDP/CTP (M00052)
* Deoxyribonucleotide biosynthesis, ADP/GDP/CDP/UDP => dATP/dGTP/dCTP/dUTP (M00053)
* Pyrimidine deoxyribonucleotide biosynthesis, UDP => dTTP (M00938)

Related pathways:
* Pentose phosphate pathway; Arginine biosynthesis; Alanine, aspartate and glutamate metabolism; Valine, leucine and isoleucine degradation; beta-Alanine metabolism
